GMP biosynthesis via salvage pathway in Roseinatronobacter monicus

Class: Purine metabolism. Proteins placed by automatic annotation (unreviewed entries).

Sub-pathway: GMP from guanine
Step 1 of 1: hypoxanthine phosphoribosyltransferase (EC 2.4.2.8); xanthine phosphoribosyltransferase (EC 2.4.2.22). Genes: gpt (BD293_1179, A0A543KBW7)
  IMP + diphosphate = hypoxanthine + 5-phospho-alpha-D-ribose 1-diphosphate [RHEA:17973]
  GMP + diphosphate = guanine + 5-phospho-alpha-D-ribose 1-diphosphate [RHEA:25424]
  XMP + diphosphate = xanthine + 5-phospho-alpha-D-ribose 1-diphosphate [RHEA:10800]
